Lipid IV(A) biosynthesis in Jannaschia seosinensis

Class: Glycolipid biosynthesis. Proteins placed by automatic annotation (unreviewed entries).

Sub-pathway: lipid IV(A) from (3R)-3-hydroxytetradecanoyl-[acyl-carrier-protein] and UDP-N-acetyl-alpha-D-glucosamine
Step 2 of 6: UDP-3-O-acyl-N-acetylglucosamine deacetylase (EC 3.5.1.108). Genes: lpxC (JSE7799_02350, A0A0M7BCJ2)
  a UDP-3-O-[(3R)-3-hydroxyacyl]-N-acetyl-alpha-D-glucosamine + H2O = a UDP-3-O-[(3R)-3-hydroxyacyl]-alpha-D-glucosamine + acetate [RHEA:67816]
Step 6 of 6: tetraacyldisaccharide 4'-kinase (EC 2.7.1.130). Genes: lpxK (JSE7799_01702, A0A0M7BAM9)
  a lipid A disaccharide + ATP = a lipid IVA + ADP + H(+) [RHEA:67840]
